A KEGG organism pathway
Organism: Lacticaseibacillus parahuelsenbergensis (Prokaryotes > Bacteria > Bacilli > Lacticaseibacillus)
Genes are placed on KEGG's reference pathway by orthology. The organism may not use every step.
Only part of this genome's gene assignments is listed here.

Reaction sequence 1 (genes listed for only part of it)
(1) alpha-D-Glucose => alpha-D-Glucose 6-phosphate. Reaction R01786 or R02189 or R09085.
(2) alpha-D-Glucose 6-phosphate <=> D-Fructose 6-phosphate (R13199, EC 5.3.1.9). Catalysed by glucose-6-phosphate isomerase: LACPH_001050.
(3) D-Fructose 6-phosphate => D-Fructose 1,6-bisphosphate. ATP + D-Fructose 6-phosphate <=> ADP + D-Fructose 1,6-bisphosphate (R00756, EC 2.7.1.11). Catalysed by 6-phosphofructokinase 1: pfkA (LACPH_001266).
(4) D-Fructose 1,6-bisphosphate <=> Glycerone phosphate + D-Glyceraldehyde 3-phosphate (R01068, EC 4.1.2.13). Catalysed by fructose-bisphosphate aldolase, class II: LACPH_000346.
(5) Glycerone phosphate <=> D-Glyceraldehyde 3-phosphate. Reaction R01015.
(6) D-Glyceraldehyde 3-phosphate <=> 3-Phospho-D-glyceroyl phosphate. D-Glyceraldehyde 3-phosphate + Orthophosphate + NAD+ <=> 3-Phospho-D-glyceroyl phosphate + NADH + H+ (R01061, EC 1.2.1.12). Catalysed by glyceraldehyde 3-phosphate dehydrogenase (phosphorylating): gap (LACPH_000890).
(7) 3-Phospho-D-glyceroyl phosphate <=> 3-Phospho-D-glycerate. Reaction R01512.
(8) 3-Phospho-D-glycerate <=> 2-Phospho-D-glycerate. 2-Phospho-D-glycerate <=> 3-Phospho-D-glycerate (R01518, EC 5.4.2.11). Catalysed by 2,3-bisphosphoglycerate-dependent phosphoglycerate mutase: LACPH_001956.
(9) 2-Phospho-D-glycerate <=> Phosphoenolpyruvate. 2-Phospho-D-glycerate <=> Phosphoenolpyruvate + H2O (R00658, EC 4.2.1.11). Catalysed by enolase 1/2/3: eno (LACPH_000893).
(10) Phosphoenolpyruvate => Pyruvate. ATP + Pyruvate <=> ADP + Phosphoenolpyruvate (R00200, EC 2.7.1.40). Catalysed by pyruvate kinase: pyk (LACPH_001267).

Further reactions
* Pyruvate + Thiamin diphosphate => 2-(alpha-Hydroxyethyl)thiamine diphosphate. Pyruvate + Thiamin diphosphate <=> 2-(alpha-Hydroxyethyl)thiamine diphosphate + CO2 (R00014, EC 1.2.4.1). Catalysed by pyruvate dehydrogenase E1 component subunit alpha: pdhA (LACPH_001215).
* 2-(alpha-Hydroxyethyl)thiamine diphosphate + Enzyme N6-(lipoyl)lysine <=> [Dihydrolipoyllysine-residue acetyltransferase] S-acetyldihydrolipoyllysine + Thiamin diphosphate (R03270, EC 1.2.4.1). Catalysed by pyruvate dehydrogenase E1 component subunit alpha: pdhA.
* Enzyme N6-(dihydrolipoyl)lysine <=> Enzyme N6-(lipoyl)lysine. Enzyme N6-(dihydrolipoyl)lysine + NAD+ <=> Enzyme N6-(lipoyl)lysine + NADH + H+ (R07618, EC 1.8.1.4). Catalysed by dihydrolipoyl dehydrogenase: lpdA (LACPH_001218).
* alpha-D-Glucose 6-phosphate <=> beta-D-Glucose 6-phosphate (R02739, EC 5.3.1.9). Catalysed by glucose-6-phosphate isomerase: LACPH_001050.
* alpha-D-Glucose 6-phosphate <=> beta-D-Fructose 6-phosphate (R02740, EC 5.3.1.9). Catalysed by glucose-6-phosphate isomerase: LACPH_001050.
* Pyruvate <=> Phosphoenolpyruvate. ATP + Pyruvate + Orthophosphate <=> AMP + Phosphoenolpyruvate + Diphosphate (R00206, EC 2.7.9.1). Catalysed by pyruvate, orthophosphate dikinase: ppdK (LACPH_002183).
* (S)-Lactate <=> Pyruvate. (S)-Lactate + NAD+ <=> Pyruvate + NADH + H+ (R00703, EC 1.1.1.27). Catalysed by L-lactate dehydrogenase: LACPH_000562.
* Ethanol <=> Acetaldehyde. Ethanol + NAD+ <=> Acetaldehyde + NADH + H+ (R00754, EC 1.1.1.1). Catalysed by acetaldehyde dehydrogenase / alcohol dehydrogenase: adhE (LACPH_000705).
* Salicin 6-phosphate => beta-D-Glucose 6-phosphate. Salicin 6-phosphate + H2O <=> Salicyl alcohol + beta-D-Glucose 6-phosphate (R05134, EC 3.2.1.86). Catalysed by 6-phospho-beta-glucosidase: LACPH_002537.
* Arbutin 6-phosphate => beta-D-Glucose 6-phosphate. Arbutin 6-phosphate + H2O <=> Hydroquinone + beta-D-Glucose 6-phosphate (R05133, EC 3.2.1.86). Catalysed by 6-phospho-beta-glucosidase: LACPH_002537.

Name of this pathway: Glycolysis / Gluconeogenesis - Lacticaseibacillus parahuelsenbergensis
KEGG pathway lpah00010
Class: Metabolism > Carbohydrate metabolism

Glycolysis is the process of converting glucose into pyruvate and generating small amounts of ATP (energy) and NADH (reducing power). It is a central pathway that produces important precursor metabolites: six-carbon compounds of glucose-6P and fructose-6P and three-carbon compounds of glycerone-P, glyceraldehyde-3P, glycerate-3P, phosphoenolpyruvate, and pyruvate. Acetyl-CoA, another important precursor metabolite, is produced by oxidative decarboxylation of pyruvate. When the enzyme genes of this pathway are examined in completely sequenced genomes, the reaction steps of three-carbon compounds from glycerone-P to pyruvate form a conserved core module, which is found in almost all organisms and which sometimes contains operon structures in bacterial genomes. Gluconeogenesis is a synthesis pathway of glucose from noncarbohydrate precursors. It is essentially a reversal of glycolysis with minor variations of alternative paths.

Modules complete in this genome
* Glycolysis, core module involving three-carbon compounds (M00002)
* Gluconeogenesis, oxaloacetate => fructose-6P (M00003)
* Glycolysis (Embden-Meyerhof pathway), glucose => pyruvate (M00001)
